Organism: Eucalyptus grandis
Source: EgrandisCyc enzyme list, placed on PMN pathways by enzyme name (computationally predicted pathway/genome database)

Reactions in order:
1. GDP + a reduced thioredoxin => dGDP + an oxidized thioredoxin + H2O (EC 1.17.4.1)
   enzyme: ribonucleoside-diphosphate reductase, encoded by Eucgr.H04893, Eucgr.B01150, Eucgr.I01646
2. ATP + dGDP => ADP + dGTP (EC 2.7.4.6)
   no enzyme is linked to this step in the database

Genes (3): Eucgr.H04893, Eucgr.B01150, Eucgr.I01646

This is the pathway guanosine deoxyribonucleotides de novo biosynthesis I

Identifier: PWY-7226
Pathway class: Guanosine Deoxyribonucleotide De Novo Biosynthesis
Part of: superpathway of purine nucleotides de novo biosynthesis I; superpathway of guanosine nucleotides de novo biosynthesis I
Linked pathways: GDP -> guanosine ribonucleotides de novo biosynthesis
Evidence in the reference record: experimental

Summary (from the reference record of this pathway):
Once the ribonucleoside GDP is formed (see guanosine ribonucleotides de novo biosynthesis), it can be reduced to the deoxy form dGDP by the enzyme ribonucleoside diphosphate reductase. This enzyme can only accept ribonucleoside diphosphates, and are inacative with the mono- or triphosphate forms. dGDP is phosphorylated to the DNA precursor dGTP by the broad-substrate range nucleoside diphosphate kinase. This pathway is universal, and is found in archaea, bacteria, plants, fungi and animals.
